One subsystem of EMBL GEMs Streptomyces indicus CGMCC 4 5727, a genome-scale metabolic model of Streptomyces indicus CGMCC 4 5727: 6 reactions and 8 genes.
The model file names no subsystems; reactions are grouped by the subsystem or pathway that their identifiers have in BiGG, VMH, KEGG or MetaCyc, so a group may be only a fragment of its pathway.

reaction | equation | compartment | EC | gene rule | PMID
Acetyl CoA C acyltransferase  decanoyl CoA | Acetyl-CoA + Decanoyl CoA ⇌ 3-Oxododecanoyl-CoA + CoA | cytosol | 2.3.1.16 | WP_093616951.1 | -
Acetyl CoA C acyltransferase  dodecanoyl CoA | Acetyl-CoA + Dodecanoyl CoA n C120CoA ⇌ 3-Oxotetradecanoyl-CoA + CoA | cytosol | - | WP_093616951.1 | -
Acyl CoA dehydrogenase  2 methylbutnoyl CoA | O2 + 2 2-Methylbutanoyl-CoA → 2 H2O + 2 Trans-2-Methylbut-2-enoyl-CoA | cytosol | 1.3.99.2 | WP_093615327.1 or WP_093615337.1 or WP_093617794.1 | -
Acyl CoA dehydrogenase  decanoyl CoA | NAD+ + Decanoyl CoA ⇌ Trans-Dec-2-enoyl-CoA + H+ + NADH | cytosol | 1.1.1, 1.3.99.3 | WP_093608824.1 or WP_093617007.1 | -
Acyl CoA dehydrogenase  dodecanoyl CoA | NAD+ + Dodecanoyl CoA n C120CoA ⇌ H+ + NADH + Trans Dodec 2 enoyl CoA | cytosol | - | WP_093608824.1 or WP_093617007.1 | -
B-ketoacyl synthetase (n-C14:0) | Acetyl-CoA + 17 H+ + 6 Malonyl-CoA + 12 NADPH → 6 CO2 + 7 CoA + 5 H2O + 12 NADP+ + Tetradecanoate (n-C14:0) | cytosol | 2.3.1.41 | WP_093617372.1 and WP_093617752.1 | -

Genes: WP_093616951.1, WP_093615327.1, WP_093615337.1, WP_093617794.1, WP_093608824.1, WP_093617007.1, WP_093617372.1, WP_093617752.1

Subsystem: Lipids